Ubiquinone biosynthesis in Marinomonas mediterranea MMB-1

Class: Cofactor biosynthesis. Proteins placed by automatic annotation (unreviewed entries).

Member: chorismate lyase (EC 4.1.3.40). Genes: ubiC (Marme_4140, F2K0Z1)
  chorismate = 4-hydroxybenzoate + pyruvate [RHEA:16505]
Member: 4-hydroxybenzoate polyprenyltransferase (EC 2.5.1.39). Genes: ubiA (Marme_4141, F2K0Z2)
  all-trans-octaprenyl diphosphate + 4-hydroxybenzoate = 4-hydroxy-3-(all-trans-octaprenyl)benzoate + diphosphate [RHEA:27782]
Member: 2-methoxy-6-polyprenyl-1,4-benzoquinol methylase (EC 2.1.1.201); demethylmenaquinone methyltransferase (EC 2.1.1.163). Genes: ubiE (Marme_3471, F2JTR7)
  a 2-methoxy-6-(all-trans-polyprenyl)benzene-1,4-diol + S-adenosyl-L-methionine = a 5-methoxy-2-methyl-3-(all-trans-polyprenyl)benzene-1,4-diol + S-adenosyl-L-homocysteine + H(+) [RHEA:28286]
  a 2-demethylmenaquinol + S-adenosyl-L-methionine = a menaquinol + S-adenosyl-L-homocysteine + H(+) [RHEA:42640]
Member: 3-demethylubiquinol 3-O-methyltransferase (EC 2.1.1.64); 2-polyprenyl-6-hydroxyphenol methylase (EC 2.1.1.222). Genes: ubiG (Marme_1462, F2JXC3)
  a 3-demethylubiquinol + S-adenosyl-L-methionine = a ubiquinol + S-adenosyl-L-homocysteine + H(+) [RHEA:44380]
  a 3-(all-trans-polyprenyl)benzene-1,2-diol + S-adenosyl-L-methionine = a 2-methoxy-6-(all-trans-polyprenyl)phenol + S-adenosyl-L-homocysteine + H(+) [RHEA:31411]
Member: 3-demethoxyubiquinol 3-hydroxylase (EC 1.14.99.60). Genes: coq7 (Marme_3098, F2K2D7)
  a 5-methoxy-2-methyl-3-(all-trans-polyprenyl)benzene-1,4-diol + AH2 + O2 = a 3-demethylubiquinol + A + H2O [RHEA:50908]
Other members. Genes: ubiK (Marme_3435, F2JTN1), ubiB (Marme_3472, F2JTR8), ubiJ (Marme_3738, F2JWT1), Marme_0699 (F2K1Y8)
